One subsystem of EMBL GEMs Mariniphaga anaerophila DSM 26910, a genome-scale metabolic model of Mariniphaga anaerophila DSM 26910: 13 reactions and 9 genes.
The model file names no subsystems; reactions are grouped by the subsystem or pathway that their identifiers have in BiGG, VMH, KEGG or MetaCyc, so a group may be only a fragment of its pathway.

reaction | equation | compartment | EC | gene rule | PMID
Alkaline phosphatase  Dihydroneopterin | 2-Amino-4-hydroxy-6-(erythro-1,2,3-trihydroxypropyl)dihydropteridine triphosphate + 3 H2O => Dihydroneopterin + 2 H+ + 3 Phosphate | cytosol | 3.1.3.1 | WP_073002968.1 | -
Formimidoyltransferase cyclodeaminase reversible | 2 H+ + 5forthf c => 5,10-Methenyltetrahydrofolate + Ammonium | cytosol | 4.3.1.4 | - | -
Methenyltetrahydrofolate cyclohydrolase | H2O + 5,10-Methenyltetrahydrofolate <=> 10-Formyltetrahydrofolate + H+ | cytosol | 3.5.4.9 | WP_072999562.1 | -
Formyltetrahydrofolate deformylase | 10-Formyltetrahydrofolate + H2O => Formate + H+ + 5,6,7,8-Tetrahydrofolate | cytosol | 3.5.1.10 | WP_073000043.1 | -
Formate-tetrahydrofolate ligase | ATP + Formate + 5,6,7,8-Tetrahydrofolate => 10-Formyltetrahydrofolate + ADP + Phosphate | cytosol | 6.3.4.3 | WP_072999562.1 | -
Formimidoyltransferase cyclodeaminase | L-Glutamate + 5forthf c <=> H+ + 5,6,7,8-Tetrahydrofolate + N-Formimidoyl-L-glutamate | cytosol | 4.3.1.4 | WP_072998175.1 | -
Methylenetetrahydrofolate dehydrogenase (NADP) | 5,10-Methylenetetrahydrofolate + NADP+ <=> 5,10-Methenyltetrahydrofolate + NADPH | cytosol | 1.5.1.5 | WP_072999562.1 | -
Tetrahydrofolate aminomethyltransferase | H2O + 5,10-Methenyltetrahydrofolate => 5-Formyltetrahydrofolate + H+ | cytosol | 2.1.2.10 | WP_073001677.1 | -
5-Formyltetrahydrofolate | 5-Formyltetrahydrofolate + L-Glutamate + H+ => 5,6,7,8-Tetrahydrofolate + N-Formyl-L-glutamate | cytosol | 2.1.2.5 | WP_072998175.1 | -
Glycolaldehyde dehydrogenase | Glycolaldehyde + H2O + NAD+ => Glycolate + 2 H+ + NADH | cytosol | 1.2.1.21 | - | -
2-amino-4-hydroxy-6-hydroxymethyldihydropteridine diphosphokinase | ATP + 2 Amino 4 hydroxy 6 hydroxymethyl 7 8 dihydropteridine => AMP + H+ + 2 Amino 4 hydroxy 6 hydroxymethyl 7 8 dihydropteridine diphosphate | cytosol | - | WP_073000893.1 or WP_073002313.1 | -
Dihydropteroate synthase | 4-Aminobenzoate + 2 Amino 4 hydroxy 6 hydroxymethyl 7 8 dihydropteridine diphosphate => Dihydropteroate + Diphosphate | cytosol | 2.5.1.15 | WP_072999344.1 | -
5 10 methylenetetrahydrofolatereductase  NADPH | 2 H+ + 5,10-Methylenetetrahydrofolate + NADPH => 5-Methyltetrahydrofolate + NADP+ | cytosol | 1.5.1.20 | WP_073002362.1 | -

Subsystem: Folate Metabolism